One subsystem of EMBL GEMs Cellulomonas marina CGMCC 4 6945, a genome-scale metabolic model of Cellulomonas marina CGMCC 4 6945: 3 reactions and 3 genes.
The model file names no subsystems; reactions are grouped by the subsystem or pathway that their identifiers have in BiGG, VMH, KEGG or MetaCyc, so a group may be only a fragment of its pathway.

1. Adenylate kinase (Inorganic triphosphate), EC 2.7.4.3
   AMP + Inorganic triphosphate ⇌ ADP + Diphosphate  (cytosol)
   Genes: WP_090031950.1

2. CTP synthase  NH3, EC 6.3.4.2
   ATP + Ammonium + UTP → ADP + CTP + 2 H+ + Phosphate  (cytosol)
   Genes: WP_090033795.1

3. 5-Methylcytosine aminohydrolase, EC 3.5.4.1
   H+ + H2O + 5-Methylcytosine ⇌ Ammonium + Thymine  (cytosol)
   Genes: WP_090034224.1

Genes: WP_090031950.1, WP_090033795.1, WP_090034224.1

Subsystem: Nucleotide Metabolism